Organism: Cellulosilyticum lentocellum DSM 5427. Proteins placed by automatic annotation (unreviewed entries).

Member: preQ1 synthase (EC 1.7.1.13). Genes: queF (Clole_3463, F2JSB2)
  7-aminomethyl-7-carbaguanine + 2 NADP(+) = 7-cyano-7-carbaguanine + 2 NADPH + 3 H(+) [RHEA:13409]
Member: tRNA-guanosine(34) preQ1 transglycosylase (EC 2.4.2.29). Genes: tgt (Clole_2900, F2JLS1)
  7-aminomethyl-7-carbaguanine + guanosine(34) in tRNA = 7-aminomethyl-7-carbaguanosine(34) in tRNA + guanine [RHEA:24104]
Member: S-adenosylmethionine:tRNA ribosyltransferase-isomerase (EC 2.4.99.17). Genes: queA (Clole_2912, F2JLT3)
  7-aminomethyl-7-carbaguanosine(34) in tRNA + S-adenosyl-L-methionine = epoxyqueuosine(34) in tRNA + adenine + L-methionine + 2 H(+) [RHEA:32155]

Pathway: tRNA-queuosine biosynthesis (trna modification) in Cellulosilyticum lentocellum DSM 5427.
